LPS lipid A biosynthesis in Loigolactobacillus backii

Class: Bacterial outer membrane biogenesis. Proteins placed by automatic annotation (unreviewed entries).

Member: UDP-N-acetylglucosamine diphosphorylase (EC 2.7.7.23); glucosamine-1-phosphate N-acetyltransferase (EC 2.3.1.157). Genes: glmU (AYR53_05630, A0A192H1Z7)
  N-acetyl-alpha-D-glucosamine 1-phosphate + UTP + H(+) = UDP-N-acetyl-alpha-D-glucosamine + diphosphate [RHEA:13509]
  alpha-D-glucosamine 1-phosphate + acetyl-CoA = N-acetyl-alpha-D-glucosamine 1-phosphate + CoA + H(+) [RHEA:13725]
